Phytic acid biosynthesis

Organism: Secale cereale
Source: Plant Reactome R-SCR-9640027; GO: myo-inositol hexakisphosphate biosynthetic process (GO:0010264)

Inferred computationally, by protein orthology, from the curated rice pathway; names of forms and residue numbers follow that pathway's proteins.

Part of: Secondary metabolism
Sub-pathways:
- Phytic acid biosynthesis (lipid-independent)

Members (sub-pathways included) (12): SECCE1Rv1G0029950, SECCE1Rv1G0047500, SECCE2Rv1G0090630, SECCE3Rv1G0197350, SECCE4Rv1G0220960, SECCE4Rv1G0236280, SECCE4Rv1G0255590, SECCE5Rv1G0339630, SECCE6Rv1G0423120, SECCE7Rv1G0469780, SECCE7Rv1G0473890, SECCE7Rv1G0508090